CTP biosynthesis via de novo pathway in Aspergillus turcosus

Class: Pyrimidine metabolism. Proteins placed by automatic annotation (unreviewed entries).

Sub-pathway: CTP from UDP
Step 2 of 2: CTP synthase (glutamine hydrolyzing) (EC 6.3.4.2). Genes: PYR7 (CFD26_103763, A0A421CYU7)
  UTP + L-glutamine + ATP + H2O = CTP + L-glutamate + ADP + phosphate + 2 H(+) [RHEA:26426]
